L-threonine biosynthesis in Monilinia vaccinii-corymbosi

Class: Amino-acid biosynthesis. Proteins placed by automatic annotation (unreviewed entries).

Sub-pathway: L-threonine from L-aspartate
Step 3 of 5: homoserine dehydrogenase (EC 1.1.1.3). Genes: DSL72_004939 (A0A8A3P4Y8)
  L-homoserine + NADP(+) = L-aspartate 4-semialdehyde + NADPH + H(+) [RHEA:15761]
Step 4 of 5: homoserine kinase (EC 2.7.1.39). Genes: DSL72_000339 (A0A8A3P674)
  L-homoserine + ATP = O-phospho-L-homoserine + ADP + H(+) [RHEA:13985]
Step 5 of 5: threonine synthase (EC 4.2.3.1). Genes: DSL72_007129 (A0A8A3PM09)
  O-phospho-L-homoserine + H2O = L-threonine + phosphate [RHEA:10840]
